Polypeptide chain elongation in Sulfitobacter marinus

Class: Protein biosynthesis. Proteins placed by automatic annotation (unreviewed entries).

Other members. Genes: efp (SAMN04488040_1453, A0A1I6RSP9)
